Pathway: Nicotinate and nicotinamide metabolism - Caldicellulosiruptor obsidiansis
KEGG pathway cob00760
Organism: Caldicellulosiruptor obsidiansis (Prokaryotes > Bacteria > other Bacillota > Caldicellulosiruptor)
Projected from a reference pathway through KEGG orthologs, so not all of it need apply to this organism.
Class: Metabolism > Metabolism of cofactors and vitamins

## NAD biosynthesis, aspartate => quinolinate => NAD (module M00115, complete in this genome)
Step 1: L-Aspartate => Iminoaspartate. L-Aspartate + Oxygen <=> Iminoaspartate + Hydrogen peroxide (R00481, EC 1.4.3.16). Catalysed by L-aspartate oxidase: COB47_1343.
Step 2: Iminoaspartate => Quinolinate. Quinolinate + 2 H2O + Orthophosphate <=> Iminoaspartate + Glycerone phosphate (R04292, EC 2.5.1.72). Catalysed by quinolinate synthase: COB47_1344.
Step 3: Quinolinate => Nicotinate D-ribonucleotide. Nicotinate D-ribonucleotide + Diphosphate + CO2 <=> Quinolinate + 5-Phospho-alpha-D-ribose 1-diphosphate (R03348, EC 2.4.2.19). Catalysed by nicotinate-nucleotide pyrophosphorylase (carboxylating): COB47_1342.
Step 4: Nicotinate D-ribonucleotide <=> Deamino-NAD+. ATP + Nicotinate D-ribonucleotide <=> Diphosphate + Deamino-NAD+ (R03005, EC 2.7.7.18). Catalysed by nicotinate-nucleotide adenylyltransferase: COB47_1306.
Step 5: Deamino-NAD+ => NAD+. ATP + Deamino-NAD+ + L-Glutamine + H2O <=> AMP + Diphosphate + NAD+ + L-Glutamate (R00257, EC 6.3.5.1). Catalysed by NAD+ synthase (glutamine-hydrolysing): COB47_0220.

## Further reactions
  Nicotinate D-ribonucleoside <=> Nicotinate. Nicotinate D-ribonucleoside + Orthophosphate <=> Nicotinate + alpha-D-Ribose 1-phosphate + H+ (R02295, EC 2.4.2.1). Catalysed by purine-nucleoside phosphorylase: COB47_1585.
  Deamino-NAD+ => Nicotinate D-ribonucleotide. Deamino-NAD+ + H2O <=> AMP + Nicotinate D-ribonucleotide (R03004, EC 3.6.1.9). Catalysed by nucleoside triphosphate diphosphatase: COB47_0603.
  NAD+ => Nicotinamide D-ribonucleotide. NAD+ + H2O <=> AMP + Nicotinamide D-ribonucleotide (R00103, EC 3.6.1.9). Catalysed by nucleoside triphosphate diphosphatase: COB47_0603.
  Nicotinamide D-ribonucleotide <=> NAD+. ATP + Nicotinamide D-ribonucleotide <=> Diphosphate + NAD+ (R00137, EC 2.7.7.18). Catalysed by nicotinate-nucleotide adenylyltransferase: COB47_1306.
  NAD+ => NADP+. ATP + NAD+ <=> ADP + NADP+ (R00104, EC 2.7.1.23). Catalysed by NAD+ kinase: COB47_1224.
  Nicotinamide-beta-riboside <=> Nicotinamide. Nicotinamide-beta-riboside + Orthophosphate <=> Nicotinamide + alpha-D-Ribose 1-phosphate (R02294, EC 2.4.2.1). Catalysed by purine-nucleoside phosphorylase: COB47_1585.

## Modules complete in this genome
  NAD biosynthesis, aspartate => quinolinate => NAD (M00115)
